Biotin biosynthesis in Bartonella quintana Toulouse

Genome GCF_000046685.1 (Alphaproteobacteria); 2 of 8 orthologous groups present.

- UbiE, Ubiquinone/menaquinone biosynthesis C-methylase UbiE/MenG (COG2226): BQ_RS00185 (WP_011178871.1, 260 aa), BQ_RS01500 (WP_034449498.1, 269 aa), BQ_RS06490 (WP_011179925.1, 254 aa)
- BirA2, Biotin-protein ligase (COG0340; EC 6.3.4.15): BQ_RS02900 (WP_011179340.1, 269 aa)
Not found in this genome: CypX (COG2124), BioW (COG1424), BioF (COG0156), BioA (COG0161), BioD (COG0132), BioB (COG0502)
